Organism: Heliomicrobium undosum. Proteins placed by automatic annotation (unreviewed entries).

Sub-pathway: CoA from (R)-pantothenate
Step 1 of 5: pantothenate kinase (EC 2.7.1.33). Genes: coaX (GTO91_01425, A0A845KXN1), coaX (GTO91_06470, A0A845L2M7)
  (R)-pantothenate + ATP = (R)-4'-phosphopantothenate + ADP + H(+) [RHEA:16373]
Step 3 of 5: phosphopantothenoylcysteine decarboxylase (EC 4.1.1.36); phosphopantothenate--cysteine ligase (CTP) (EC 6.3.2.5). Genes: coaBC (GTO91_04875, A0A845L2I2)
  N-[(R)-4-phosphopantothenoyl]-L-cysteine + H(+) = (R)-4'-phosphopantetheine + CO2 [RHEA:16793]
  (R)-4'-phosphopantothenate + L-cysteine + CTP = N-[(R)-4-phosphopantothenoyl]-L-cysteine + CMP + diphosphate + H(+) [RHEA:19397]
Step 4 of 5: pantetheine-phosphate adenylyltransferase (EC 2.7.7.3). Genes: coaD (GTO91_05005, A0A845L3B4)
  (R)-4'-phosphopantetheine + ATP + H(+) = 3'-dephospho-CoA + diphosphate [RHEA:19801]
Step 5 of 5: dephospho-CoA kinase (EC 2.7.1.24). Genes: coaE (GTO91_09160, A0A845L3Y7)
  3'-dephospho-CoA + ATP = ADP + CoA + H(+) [RHEA:18245]

Pathway: coenzyme A biosynthesis (cofactor biosynthesis) in Heliomicrobium undosum.
